Organism: Streptomyces griseoaurantiacus. Proteins placed by automatic annotation (unreviewed entries).

Member: glycerol-3-phosphate dehydrogenase [NAD(P)(+)] (EC 1.1.1.94); glycerol-3-phosphate dehydrogenase (NAD(+)) (EC 1.1.1.8). Genes: gpsA (OHN36_08760, A0A1G7UG97)
  sn-glycerol 3-phosphate + NAD(+) = dihydroxyacetone phosphate + NADH + H(+) [RHEA:11092]
  sn-glycerol 3-phosphate + NADP(+) = dihydroxyacetone phosphate + NADPH + H(+) [RHEA:11096]

Pathway: glycerophospholipid metabolism (membrane lipid metabolism) in Streptomyces griseoaurantiacus.
